Pantothenate biosynthesis III

Organism: Brassica oleracea
Source: Plant Reactome R-BOL-1119568; GO: pantothenate biosynthetic process (GO:0015940)

Inferred computationally, by protein orthology, from the curated rice pathway; names of forms and residue numbers follow that pathway's proteins.

Part of: Cofactor biosyntheses

Steps:

1. pantoyl lactone+beta-alanine->pantothenate
Equation: pantoyl lactone + b-Ala -> PanK
Takes place in: cytosol
Enzyme or catalyst: LOC106301997, pantoate-beta-alanine ligase activity (EC 6.3.2.1)
Where:
  pantoyl lactone = (R)-pantolactone
  b-Ala = beta-alanine zwitterion
  PanK = (R)-pantothenate
Leads on, in another pathway, to: Pantothenate kinase (in Pantothenate and coenzyme A biosynthesis III)

Genes (1): LOC106301997